Arginine and proline metabolism - Georhizobium profundi
KEGG pathway abaw00330
Organism: Georhizobium profundi (Prokaryotes > Bacteria > Alphaproteobacteria > Georhizobium)
Genes are placed on KEGG's reference pathway by orthology. The organism may not use every step.
Class: Metabolism > Amino acid metabolism

[Proline biosynthesis, glutamate => proline (module M00015, complete in this genome)]
Step 1: L-Glutamate => L-Glutamyl 5-phosphate. ATP + L-Glutamate <=> ADP + L-Glutamyl 5-phosphate (R00239, EC 2.7.2.11). Catalysed by glutamate 5-kinase: D5400_03455.
Step 2: L-Glutamyl 5-phosphate => L-Glutamate 5-semialdehyde. L-Glutamate 5-semialdehyde + Orthophosphate + NADP+ <=> L-Glutamyl 5-phosphate + NADPH + H+ (R03313, EC 1.2.1.41). Catalysed by glutamate-5-semialdehyde dehydrogenase: D5400_03460.
Step 3: L-Glutamate 5-semialdehyde <=> (S)-1-Pyrroline-5-carboxylate. L-Glutamate 5-semialdehyde <=> (S)-1-Pyrroline-5-carboxylate + H2O (R03314). Non-enzymatic.
Step 4: (S)-1-Pyrroline-5-carboxylate <=> L-Proline. L-Proline + NADP+ <=> (S)-1-Pyrroline-5-carboxylate + NADPH + H+ (R01251, EC 1.5.1.2). Catalysed by pyrroline-5-carboxylate reductase: D5400_07730.

[Polyamine biosynthesis, arginine => ornithine => putrescine (module M00134, complete in this genome)]
Step 1: L-Arginine => L-Ornithine. L-Arginine + H2O <=> L-Ornithine + Urea (R00551, EC 3.5.3.1). Catalysed by arginase: rocF (D5400_18025).
Step 2: L-Ornithine => Putrescine. L-Ornithine <=> Putrescine + CO2 (R00670, EC 4.1.1.17). Catalysed by ornithine decarboxylase: D5400_08235, D5400_19850.

[Proline degradation, proline => glutamate (module M00970, complete in this genome)]
Step 1: L-Proline => (S)-1-Pyrroline-5-carboxylate. L-Proline + Quinone <=> (S)-1-Pyrroline-5-carboxylate + Hydroquinone (R01253, EC 1.5.5.2). Catalysed by RHH-type transcriptional regulator, proline utilization regulon repressor / proline dehydrogenase / delta 1-pyrroline-5-carboxylate dehydrogenase: putA (D5400_07445).
Step 2: (S)-1-Pyrroline-5-carboxylate <=> L-Glutamate 5-semialdehyde. L-Glutamate 5-semialdehyde <=> (S)-1-Pyrroline-5-carboxylate + H2O (R03314). Non-enzymatic.
Step 3: L-Glutamate 5-semialdehyde => L-Glutamate. L-Glutamate 5-semialdehyde + NADP+ + H2O <=> L-Glutamate + NADPH + H+ (R13148, EC 1.2.1.88). Catalysed by RHH-type transcriptional regulator, proline utilization regulon repressor / proline dehydrogenase / delta 1-pyrroline-5-carboxylate dehydrogenase: putA.

[Further reactions]
  Agmatine => Putrescine. Agmatine + H2O <=> Putrescine + Urea (R01157, EC 3.5.3.11). Catalysed by agmatinase: D5400_12870, speB (D5400_14870).
  N4-Acetylaminobutanal => 4-Acetamidobutanoate. N4-Acetylaminobutanal + NAD+ + H2O <=> 4-Acetamidobutanoate + NADH + H+ (R05050, EC 1.2.1.3). Catalysed by aldehyde dehydrogenase (NAD+): D5400_06935, D5400_10060.
  (S)-1-Pyrroline-5-carboxylate <=> L-Proline. L-Proline + NAD+ <=> (S)-1-Pyrroline-5-carboxylate + NADH + H+ (R01248, EC 1.5.1.2). Catalysed by pyrroline-5-carboxylate reductase: D5400_07730.
  4-Guanidinobutanamide => 4-Guanidinobutanoate. 4-Guanidinobutanamide + H2O <=> 4-Guanidinobutanoate + Ammonia (R03180, EC 3.5.1.4). Catalysed by amidase: D5400_03990, D5400_18495.
  4-Guanidinobutanoate <=> 4-Aminobutanoate. 4-Guanidinobutanoate + H2O <=> 4-Aminobutanoate + Urea (R01990, EC 3.5.3.7). Catalysed by guanidinobutyrase: speB (D5400_06940).
  4-Aminobutyraldehyde => 4-Aminobutanoate. 4-Aminobutyraldehyde + NADP+ + H2O <=> 4-Aminobutanoate + NADPH + H+ (R01986, EC 1.2.1.3). Catalysed by aldehyde dehydrogenase (NAD+): D5400_06935, D5400_10060.
  4-Aminobutyraldehyde => 4-Aminobutanoate. 4-Aminobutyraldehyde + NAD+ + H2O <=> 4-Aminobutanoate + NADH + H+ (R02549, EC 1.2.1.3). Catalysed by aldehyde dehydrogenase (NAD+): D5400_06935, D5400_10060.
  Carboxyspermidine => Spermidine. Carboxyspermidine <=> Spermidine + CO2 (R09081, EC 4.1.1.96). Catalysed by carboxynorspermidine decarboxylase: nspC (D5400_05200).
  Creatinine <=> Creatine. Creatinine + H2O <=> Creatine (R01884, EC 3.5.2.10). Catalysed by creatinine amidohydrolase: D5400_04510, D5400_18075, D5400_19815.
  Creatinine => N-Methylhydantoin. Creatinine + H2O <=> N-Methylhydantoin + Ammonia (R02922, EC 3.5.4.21). Catalysed by cytosine/creatinine deaminase: D5400_04535, D5400_07300.
  N-Methylhydantoin <=> N-Carbamoylsarcosine. ATP + N-Methylhydantoin + 2 H2O <=> ADP + Orthophosphate + N-Carbamoylsarcosine (R03187, EC 3.5.2.14). Catalysed by N-methylhydantoinase A: D5400_12080; N-methylhydantoinase B: D5400_12075.
  L-Glutamate 5-semialdehyde => L-Glutamate. L-Glutamate 5-semialdehyde + NAD+ + H2O <=> L-Glutamate + NADH + H+ (R00245, EC 1.2.1.88). Catalysed by RHH-type transcriptional regulator, proline utilization regulon repressor / proline dehydrogenase / delta 1-pyrroline-5-carboxylate dehydrogenase: putA.
  (S)-1-Pyrroline-5-carboxylate => L-Glutamate. (S)-1-Pyrroline-5-carboxylate + NAD+ + 2 H2O <=> L-Glutamate + NADH + H+ (R00707, EC 1.2.1.88). Catalysed by RHH-type transcriptional regulator, proline utilization regulon repressor / proline dehydrogenase / delta 1-pyrroline-5-carboxylate dehydrogenase: putA.
  L-1-Pyrroline-3-hydroxy-5-carboxylate => Hydroxyproline. Hydroxyproline + NAD+ <=> L-1-Pyrroline-3-hydroxy-5-carboxylate + NADH + H+ (R03291, EC 1.5.1.2). Catalysed by pyrroline-5-carboxylate reductase: D5400_07730.
  L-1-Pyrroline-3-hydroxy-5-carboxylate => Hydroxyproline. Hydroxyproline + NADP+ <=> L-1-Pyrroline-3-hydroxy-5-carboxylate + NADPH + H+ (R03293, EC 1.5.1.2). Catalysed by pyrroline-5-carboxylate reductase: D5400_07730.
  L-4-Hydroxyglutamate semialdehyde => L-erythro-4-Hydroxyglutamate. L-erythro-4-Hydroxyglutamate + NADH + H+ <=> L-4-Hydroxyglutamate semialdehyde + NAD+ + H2O (R05051, EC 1.2.1.88). Catalysed by RHH-type transcriptional regulator, proline utilization regulon repressor / proline dehydrogenase / delta 1-pyrroline-5-carboxylate dehydrogenase: putA.
  L-erythro-4-Hydroxyglutamate => (4R)-4-Hydroxy-2-oxoglutarate. L-erythro-4-Hydroxyglutamate + 2-Oxoglutarate <=> (4R)-4-Hydroxy-2-oxoglutarate + L-Glutamate (R05052, EC 2.6.1.1). Catalysed by aspartate aminotransferase: D5400_03640, D5400_07805, D5400_19880.
  L-erythro-4-Hydroxyglutamate => (4R)-4-Hydroxy-2-oxoglutarate. D-Aspartate + (4R)-4-Hydroxy-2-oxoglutarate <=> Oxaloacetate + L-erythro-4-Hydroxyglutamate (R05053, EC 2.6.1.21). Catalysed by D-alanine transaminase: D5400_12960.
  L-1-Pyrroline-3-hydroxy-5-carboxylate => L-erythro-4-Hydroxyglutamate. L-1-Pyrroline-3-hydroxy-5-carboxylate + NAD+ + 2 H2O <=> L-erythro-4-Hydroxyglutamate + NADH + H+ (R04444, EC 1.2.1.88). Catalysed by RHH-type transcriptional regulator, proline utilization regulon repressor / proline dehydrogenase / delta 1-pyrroline-5-carboxylate dehydrogenase: putA.
  L-1-Pyrroline-3-hydroxy-5-carboxylate => L-erythro-4-Hydroxyglutamate. L-1-Pyrroline-3-hydroxy-5-carboxylate + NADP+ + 2 H2O <=> L-erythro-4-Hydroxyglutamate + NADPH + H+ (R04445, EC 1.2.1.88). Catalysed by RHH-type transcriptional regulator, proline utilization regulon repressor / proline dehydrogenase / delta 1-pyrroline-5-carboxylate dehydrogenase: putA.
  L-Ornithine <=> L-Proline. L-Ornithine <=> L-Proline + Ammonia (R00671, EC 4.3.1.12). Catalysed by ornithine cyclodeaminase: D5400_18020.
  Peptide => L-Proline. Peptide + H2O <=> L-Proline + Peptide (R00135, EC 3.4.11.5). Catalysed by proline iminopeptidase: pip (D5400_15435).
  Carboxynorspermidine => Norspermidine. Carboxynorspermidine <=> Norspermidine + CO2 (R09082, EC 4.1.1.96). Catalysed by carboxynorspermidine decarboxylase: nspC.

[Modules complete in this genome]
  Polyamine biosynthesis, arginine => ornithine => putrescine (M00134)
  Proline biosynthesis, glutamate => proline (M00015)
  Proline degradation, proline => glutamate (M00970)
